Glycolysis / Gluconeogenesis in Leptospira biflexa serovar Patoc strain Patoc 1 Paris
Subsystem of EMBL GEMs Leptospira biflexa serovar Patoc strain Patoc 1 Paris, a genome-scale metabolic model of Leptospira biflexa serovar Patoc strain Patoc 1 Paris. It holds 19 reactions and 20 genes.
The model file names no subsystems; reactions are grouped by the subsystem or pathway that their identifiers have in BiGG, VMH, KEGG or MetaCyc, so a group may be only a fragment of its pathway.

- D-Glycerate 2-phosphate ⇌ H2O + Phosphoenolpyruvate in the cytosol. Enolase (EC 4.2.1.11), encoded by WP_012388688.1.
- ADP + H+ + Phosphoenolpyruvate → ATP + Pyruvate in the cytosol. Pyruvate kinase (EC 2.7.1.40), encoded by WP_012387782.1 or WP_012476743.1.
- CoA + NAD+ + Pyruvate → Acetyl-CoA + CO2 + NADH in the cytosol. Pyruvate dehydrogenase (EC 2.3.1.12), encoded by WP_012388062.1 and WP_012388544.1 and WP_012388545.1 and WP_012476256.1.
- D-Fructose 1,6-bisphosphate ⇌ Dihydroxyacetone phosphate + Glyceraldehyde 3-phosphate in the cytosol. Fructose-bisphosphate aldolase (EC 4.1.2.13), encoded by WP_012388411.1.
- Dihydroxyacetone phosphate ⇌ Glyceraldehyde 3-phosphate in the cytosol. Triose-phosphate isomerase (EC 5.3.1.1), encoded by WP_012389053.1 or WP_012389054.1.
- Glyceraldehyde 3-phosphate + NAD+ + Phosphate ⇌ 3-Phospho-D-glyceroyl phosphate + H+ + NADH in the cytosol. Glyceraldehyde-3-phosphate dehydrogenase (EC 1.2.1.59), encoded by WP_012389052.1.
- 3-Phospho-D-glycerate + ATP ⇌ 3-Phospho-D-glyceroyl phosphate + ADP in the cytosol. Phosphoglycerate kinase (EC 2.7.2.3), encoded by WP_012389053.1.
- D-Fructose 1,6-bisphosphate + H2O → D-Fructose 6-phosphate + Phosphate in the cytosol. Fructose-bisphosphatase (EC 3.1.3.11), encoded by WP_012476257.1.
- D-Glucose 6-phosphate ⇌ D-Fructose 6-phosphate in the cytosol. Glucose-6-phosphate isomerase (EC 5.3.1.9), encoded by WP_012387111.1.
- D-Glucose 1-phosphate + H2O → D-Glucose + Phosphate in the periplasm. Glucose-1-phosphatase (EC 3.1.3.10), encoded by WP_012388903.1.
- NAD+ + Dihydrolipolprotein → H+ + NADH + Lipoylprotein in the cytosol. Glycine-cleavage complex (EC 1.8.1.4), encoded by WP_012388062.1.
- ATP + D-Glucose → ADP + D-Glucose 6-phosphate + H+ in the cytosol. Hexokinase (D-glucose:ATP) (EC 2.7.1.2), encoded by WP_012388482.1.
- GTP + Oxaloacetate → CO2 + GDP + Phosphoenolpyruvate in the cytosol. PEPCK re (EC 4.1.1.32), encoded by WP_012389914.1.
- D-Glycerate 2-phosphate ⇌ 3-Phospho-D-glycerate in the cytosol. Phosphoglycerate mutase (EC 5.4.2.12), encoded by WP_012388223.1.
- Glycogen → Branching glycogen in the cytosol. 1,4-alpha-glucan branching enzyme (glycogen -> bglycogen) (EC 2.4.1.18), no gene assigned.
- Branching glycogen + Phosphate → D-Glucose 1-phosphate in the cytosol. Glycogen phosphorylase (EC 2.4.1.1), encoded by WP_012387936.1.
- ATP + D-Glucose 1-phosphate + H+ → ADPglucose + Diphosphate in the cytosol. Glucose-1-phosphate adenylyltransferase (EC 2.7.7.27), encoded by WP_012388903.1.
- ADPglucose → ADP + Glycogen + H+ in the cytosol. Glycogen synthase (ADPGlc) (EC 2.4.1.21), encoded by WP_012387694.1 or WP_012389915.1.
- Glycogen + Phosphate → D-Glucose 1-phosphate in the cytosol. Glycogen phosphorylase, encoded by WP_012387936.1.